# One carbon pool by folate - Butyrivibrio proteoclasticus
KEGG pathway bpb00670
Organism: Butyrivibrio proteoclasticus (Prokaryotes > Bacteria > Clostridia > Butyrivibrio)
The steps and any description are KEGG's general ones. This genome's genes are matched to them by orthology.
Class: Metabolism > Metabolism of cofactors and vitamins

## C1-unit interconversion, prokaryotes (module M00140, complete in this genome)
Step 1: Tetrahydrofolate <=> 5,10-Methylenetetrahydrofolate. 5,10-Methylenetetrahydrofolate + Glycine + H2O <=> Tetrahydrofolate + L-Serine (R00945, EC 2.1.2.1). Catalysed by glycine hydroxymethyltransferase: glyA (bpr_I1796).
Step 2: 5,10-Methylenetetrahydrofolate <=> 5,10-Methenyltetrahydrofolate. 5,10-Methylenetetrahydrofolate + NADP+ <=> 5,10-Methenyltetrahydrofolate + NADPH (R01220, EC 1.5.1.5). Catalysed by methylenetetrahydrofolate dehydrogenase (NADP+) / methenyltetrahydrofolate cyclohydrolase: folD (bpr_I1303).
Step 3: 5,10-Methenyltetrahydrofolate <=> 10-Formyltetrahydrofolate. 5,10-Methenyltetrahydrofolate + H2O <=> 10-Formyltetrahydrofolate + H+ (R01655, EC 3.5.4.9). Catalysed by methylenetetrahydrofolate dehydrogenase (NADP+) / methenyltetrahydrofolate cyclohydrolase: folD.
Step 4: 10-Formyltetrahydrofolate <=> Tetrahydrofolate. Tetrahydrofolate + Formate + ATP <=> ADP + Orthophosphate + 10-Formyltetrahydrofolate (R00943, EC 6.3.4.3). Catalysed by formate--tetrahydrofolate ligase: fhs (bpr_I1302).

## Further reactions
- 5-Methyltetrahydrofolate <=> Tetrahydrofolate. 5-Methyltetrahydrofolate + L-Homocysteine <=> Tetrahydrofolate + L-Methionine (R00946, EC 2.1.1.13). Catalysed by 5-methyltetrahydrofolate--homocysteine methyltransferase: metH (bpr_I1166).
- 5,10-Methylenetetrahydrofolate <=> Dihydrofolate. dUMP + 5,10-Methylenetetrahydrofolate <=> Dihydrofolate + dTMP (R02101, EC 2.1.1.45). Catalysed by thymidylate synthase: thyA (bpr_I2288).
- Dihydrofolate <=> Tetrahydrofolate. Tetrahydrofolate + NAD+ <=> Dihydrofolate + NADH + H+ (R00936, EC 1.5.1.3). Catalysed by dihydrofolate reductase: folA (bpr_I2287).
- Dihydrofolate <=> Tetrahydrofolate. Tetrahydrofolate + NADP+ <=> Dihydrofolate + NADPH + H+ (R00939, EC 1.5.1.3). Catalysed by dihydrofolate reductase: folA.
- 5,10-Methylenetetrahydrofolate => 5-Methyltetrahydrofolate. 5-Methyltetrahydrofolate + NAD+ <=> 5,10-Methylenetetrahydrofolate + NADH + H+ (R07168, EC 1.5.1.54). Catalysed by methylenetetrahydrofolate reductase (NADH): metF (bpr_I2211).
- Folinic acid => 5,10-Methenyltetrahydrofolate. ATP + Folinic acid + H+ <=> ADP + Orthophosphate + 5,10-Methenyltetrahydrofolate (R02301, EC 6.3.3.2). Catalysed by 5-formyltetrahydrofolate cyclo-ligase: bpr_I1316.
- 5,10-Methenyltetrahydrofolate => Tetrahydrofolate. 5'-Phosphoribosylglycinamide + 5,10-Methenyltetrahydrofolate + H2O <=> 5'-Phosphoribosyl-N-formylglycinamide + Tetrahydrofolate (R04326, EC 2.1.2.2). Catalysed by phosphoribosylglycinamide formyltransferase 1: purN (bpr_I0869).
- 10-Formyltetrahydrofolate => Tetrahydrofolate. L-Methionyl-tRNA + 10-Formyltetrahydrofolate <=> Tetrahydrofolate + N-Formylmethionyl-tRNA (R03940, EC 2.1.2.9). Catalysed by methionyl-tRNA formyltransferase: bpr_I0248, fmt (bpr_I1991).
- 10-Formyltetrahydrofolate <=> Tetrahydrofolate. 10-Formyltetrahydrofolate + 5'-Phosphoribosylglycinamide <=> Tetrahydrofolate + 5'-Phosphoribosyl-N-formylglycinamide (R04325, EC 2.1.2.2). Catalysed by phosphoribosylglycinamide formyltransferase 1: purN.
- 10-Formyltetrahydrofolate <=> Tetrahydrofolate. 10-Formyltetrahydrofolate + 1-(5'-Phosphoribosyl)-5-amino-4-imidazolecarboxamide <=> Tetrahydrofolate + 1-(5'-Phosphoribosyl)-5-formamido-4-imidazolecarboxamide (R04560, EC 2.1.2.3). Catalysed by phosphoribosylaminoimidazolecarboxamide formyltransferase / IMP cyclohydrolase: bpr_I0732.
- Folate => Tetrahydrofolate. Tetrahydrofolate + 2 NAD+ <=> Folate + 2 NADH + 2 H+ (R00937, EC 1.5.1.3). Catalysed by dihydrofolate reductase: folA.
- Folate => Tetrahydrofolate. Tetrahydrofolate + 2 NADP+ <=> Folate + 2 NADPH + 2 H+ (R00940, EC 1.5.1.3). Catalysed by dihydrofolate reductase: folA.
- Folate <=> Dihydrofolate. Dihydrofolate + NAD+ <=> Folate + NADH + H+ (R02235, EC 1.5.1.3). Catalysed by dihydrofolate reductase: folA.
- Folate <=> Dihydrofolate. Dihydrofolate + NADP+ <=> Folate + NADPH + H+ (R02236, EC 1.5.1.3). Catalysed by dihydrofolate reductase: folA.

## Modules complete in this genome
- C1-unit interconversion, prokaryotes (M00140)
